MapMan bin: RNA processing > organelle machinery > RNA modification > tRNA modification > MnmA pathway
Species: Magnolia biondii
Database: MapMan bin assignment (PLAZA 5.0)
Identifier: 16.11.3.1.1
Parent bin: RNA processing > organelle machinery > RNA modification > tRNA modification
Child terms with annotated genes: RNA processing > organelle machinery > RNA modification > tRNA modification > MnmA pathway > tRNA thiouridylase (1)

RNA processing > organelle machinery > RNA modification > tRNA modification > MnmA pathway > tRNA thiouridylase (1):
- MBI04_g17077_MAGBIO
